Organism: Algoriphagus boseongensis. Proteins placed by automatic annotation (unreviewed entries).

Sub-pathway: D-glyceraldehyde 3-phosphate and beta-D-fructose 6-phosphate from D-ribose 5-phosphate and D-xylulose 5-phosphate (non-oxidative stage)
Step 2 of 3: transaldolase (EC 2.2.1.2). Genes: tal (DFQ04_3609, A0A4R6T4M8)
  D-sedoheptulose 7-phosphate + D-glyceraldehyde 3-phosphate = D-erythrose 4-phosphate + beta-D-fructose 6-phosphate [RHEA:17053]

Sub-pathway: D-ribulose 5-phosphate from D-glucose 6-phosphate (oxidative stage)
Step 1 of 3: glucose-6-phosphate dehydrogenase (NADP(+)) (EC 1.1.1.49); glucose-6-phosphate dehydrogenase [NAD(P)(+)] (EC 1.1.1.363). Genes: zwf (DFQ04_0778, A0A4V6PW62)
  D-glucose 6-phosphate + NADP(+) = 6-phospho-D-glucono-1,5-lactone + NADPH + H(+) [RHEA:15841]
Step 2 of 3: 6-phosphogluconolactonase (EC 3.1.1.31). Genes: pgl (DFQ04_0777, A0A4R6T8D1)
  6-phospho-D-glucono-1,5-lactone + H2O = 6-phospho-D-gluconate + H(+) [RHEA:12556]
Step 3 of 3: phosphogluconate dehydrogenase (NADP(+)-dependent, decarboxylating) (EC 1.1.1.44). Genes: DFQ04_2449 (A0A4R6T3M5)
  6-phospho-D-gluconate + NADP(+) = D-ribulose 5-phosphate + CO2 + NADPH [RHEA:10116]

Pathway: pentose phosphate pathway (carbohydrate degradation) in Algoriphagus boseongensis.
